4 hydroxyphenylacetate catabolism in Thermovenabulum gondwanense R270
Subsystem of EMBL GEMs Thermovenabulum gondwanense R270, a genome-scale metabolic model of Thermovenabulum gondwanense R270. It holds 6 reactions and 1 gene.
The model file names no subsystems; reactions are grouped by the subsystem or pathway that their identifiers have in BiGG, VMH, KEGG or MetaCyc, so a group may be only a fragment of its pathway.

1. 3 4 dihydroxyphenylacetate 2 3 dioxygenase (DHPDO), EC 1.13.11.15
   O2 + 3-4-Dihydroxyphenylacetate → H+ + 2-Hydroxy-5-carboxymethylmuconate-Semialdehyde  (cytosol)

2. 4 carboxy 2 hydroxymuconate 6 semialdehyde dehydrogenase (CMCMSAD), EC 1.2.1.60
   H2O + NAD+ + 2-Hydroxy-5-carboxymethylmuconate-Semialdehyde → 2 H+ + NADH + 5-Carboxymethyl-2-hydroxymuconate  (cytosol)

3. 5 carboxymethyl 2 hydroxymuconate delta isomerase (CMHMI), EC 5.3.3.10
   5-Carboxymethyl-2-hydroxymuconate → 5-Carboxy-2-oxohept-3-enedioate  (cytosol)

4. 5 carboxy 2 oxohept 3 enedioate decarboxylation (OPTCCL)
   H+ + 5-Carboxy-2-oxohept-3-enedioate → CO2 + 2-Hydroxyhepta-2-4-dienedioate  (cytosol)
   Genes: WP_068747309.1

5. 2hh24dd hydratase (2HH24DDH)
   H2O + 2-Hydroxyhepta-2-4-dienedioate → 4-Hydroxy-2-ketopimelate  (cytosol)

6. 4h2kpi Lyase (4H2KPILY), EC 4.1.2.52
   4-Hydroxy-2-ketopimelate → Pyruvate + Succinic semialdehyde  (cytosol)